A KEGG organism pathway
Organism: Vreelandella alkaliphila (Prokaryotes > Bacteria > other Gammaproteobacteria > Vreelandella)
Derived from the reference map by orthology, which does not show that the pathway is active here.

Reaction sequence 1:
(1) Acetyl-CoA + Oxaloacetate <=> Citrate. Citrate + CoA <=> Acetyl-CoA + H2O + Oxaloacetate (R00351, EC 2.3.3.1, 2.3.3.5). Catalysed by citrate synthase: gltA (CUU95_00965); 2-methylcitrate synthase: CUU95_18040.
(2) Citrate <=> cis-Aconitate. Citrate <=> cis-Aconitate + H2O (R01325, EC 4.2.1.3). Catalysed by aconitate hydratase 2 / 2-methylisocitrate dehydratase: acnB (CUU95_16095); aconitate hydratase A / 2-methylisocitrate dehydratase: acnA (CUU95_09025).
(3) cis-Aconitate <=> Isocitrate. Isocitrate <=> cis-Aconitate + H2O (R01900, EC 4.2.1.3). Catalysed by aconitate hydratase 2 / 2-methylisocitrate dehydratase: acnB; aconitate hydratase A / 2-methylisocitrate dehydratase: acnA.
(4) Isocitrate => Glyoxylate. Isocitrate <=> Succinate + Glyoxylate (R00479, EC 4.1.3.1). Catalysed by isocitrate/methylisocitrate lyase: CUU95_00775.
(5) Acetyl-CoA + Glyoxylate <=> (S)-Malate. (S)-Malate + CoA <=> Acetyl-CoA + H2O + Glyoxylate (R00472, EC 2.3.3.9). Catalysed by malate synthase: CUU95_06645.
(6) (S)-Malate <=> Oxaloacetate. (S)-Malate + NAD+ <=> Oxaloacetate + NADH + H+ (R00342, EC 1.1.1.37). Catalysed by malate dehydrogenase: CUU95_12395.

Further reactions:
Acetyl-CoA => Acetoacetyl-CoA. 2 Acetyl-CoA <=> CoA + Acetoacetyl-CoA (R00238, EC 2.3.1.9). Catalysed by acetyl-CoA C-acetyltransferase: CUU95_04165, CUU95_17685, CUU95_17785.
Acetoacetyl-CoA => (R)-3-Hydroxybutanoyl-CoA. (R)-3-Hydroxybutanoyl-CoA + NADP+ <=> Acetoacetyl-CoA + NADPH + H+ (R01977, EC 1.1.1.36). Catalysed by acetoacetyl-CoA reductase: CUU95_03745.
2-Phosphoglycolate => Glycolate. 2-Phosphoglycolate + H2O <=> Glycolate + Orthophosphate (R01334, EC 3.1.3.18). Catalysed by phosphoglycolate phosphatase: CUU95_00125, CUU95_13700.
Glycolate + Oxygen <=> Glyoxylate + Hydrogen peroxide (R00475, EC 1.1.3.15). Catalysed by glycolate dehydrogenase FAD-linked subunit: CUU95_10035; glycolate dehydrogenase FAD-binding subunit: CUU95_10030; glycolate dehydrogenase iron-sulfur subunit: CUU95_10025.
Hydrogen peroxide => Oxygen. 2 Hydrogen peroxide <=> Oxygen + 2 H2O (R00009, EC 1.11.1.6). Catalysed by catalase: CUU95_01015.
Glycine => L-Serine. 5,10-Methylenetetrahydrofolate + Glycine + H2O <=> Tetrahydrofolate + L-Serine (R00945, EC 2.1.2.1). Catalysed by glycine hydroxymethyltransferase: glyA (CUU95_03885), glyA (CUU95_12190).
Hydroxypyruvate => D-Glycerate. D-Glycerate + NAD+ <=> Hydroxypyruvate + NADH + H+ (R01388, EC 1.1.1.29). Catalysed by glycerate dehydrogenase: CUU95_15195.
Glycine => Ammonia. Glycine + Tetrahydrofolate + NAD+ <=> 5,10-Methylenetetrahydrofolate + Ammonia + CO2 + NADH + H+ (R01221, EC 1.4.1.27). Catalysed by glycine cleavage system P protein (glycine dehydrogenase): gcvP (CUU95_15005); dihydrolipoyl dehydrogenase: lpdA (CUU95_00930); glycine cleavage system T protein (aminomethyltransferase): gcvT (CUU95_15020); glycine cleavage system H protein: gcvH (CUU95_15010).
Glyoxylate => 2-Hydroxy-3-oxopropanoate. 2 Glyoxylate <=> 2-Hydroxy-3-oxopropanoate + CO2 (R00013, EC 4.1.1.47). Catalysed by tartronate-semialdehyde synthase: gcl (CUU95_17415).
Formate <=> CO2. Formate + NAD+ <=> H+ + CO2 + NADH (R00519, EC 1.17.1.9). Catalysed by formate dehydrogenase major subunit: CUU95_03900, CUU95_08620; formate dehydrogenase iron-sulfur subunit: CUU95_08625; formate dehydrogenase subunit gamma: CUU95_08630; formate dehydrogenase beta subunit: CUU95_03905.
Glycolate => Glyoxylate. Glycolate + Acceptor <=> Glyoxylate + Reduced acceptor (R00476, EC 1.1.99.14). Catalysed by glycolate dehydrogenase FAD-linked subunit: CUU95_10035; glycolate dehydrogenase FAD-binding subunit: CUU95_10030; glycolate dehydrogenase iron-sulfur subunit: CUU95_10025.
Glycolate <=> Glyoxylate. Glycolate + NAD+ <=> Glyoxylate + NADH + H+ (R00717, EC 1.1.1.29). Catalysed by glycerate dehydrogenase: CUU95_15195.
L-Glutamate => L-Glutamine. ATP + L-Glutamate + Ammonia <=> ADP + Orthophosphate + L-Glutamine (R00253, EC 6.3.1.2). Catalysed by glutamine synthetase: glnA (CUU95_04700), CUU95_08385.
Hydroxypyruvate <=> 2-Hydroxy-3-oxopropanoate (R01394, EC 5.3.1.22). Catalysed by hydroxypyruvate isomerase: CUU95_08205, hyi (CUU95_17410).
D-Glycerate <=> 2-Hydroxy-3-oxopropanoate. D-Glycerate + NAD+ <=> 2-Hydroxy-3-oxopropanoate + NADH + H+ (R01745, EC 1.1.1.60). Catalysed by 2-hydroxy-3-oxopropionate reductase: CUU95_17405.
D-Glycerate <=> 2-Hydroxy-3-oxopropanoate. D-Glycerate + NADP+ <=> 2-Hydroxy-3-oxopropanoate + NADPH + H+ (R01747, EC 1.1.1.60). Catalysed by 2-hydroxy-3-oxopropionate reductase: CUU95_17405.
D-Glycerate => 2-Phospho-D-glycerate. D-Glycerate + ATP <=> 2-Phospho-D-glycerate + ADP (R08572, EC 2.7.1.165). Catalysed by glycerate 2-kinase: CUU95_09305; glycerate 2-kinase: CUU95_17400.
Acetate => Acetyl-CoA. ATP + Acetate + CoA <=> AMP + Diphosphate + Acetyl-CoA (R00235, EC 6.2.1.1). Catalysed by acetyl-CoA synthetase: acs (CUU95_09890), CUU95_17775.
4-Hydroxy-2-oxoglutarate <=> Pyruvate + Glyoxylate (R00470, EC 4.1.3.42). Catalysed by 2-dehydro-3-deoxyphosphogluconate aldolase / (4S)-4-hydroxy-2-oxoglutarate aldolase: CUU95_17170.
N-Formylderivatives => Formate. Formamide + H2O <=> Formate + Ammonia (R00524, EC 3.5.1.49). Catalysed by formamidase: CUU95_06900.
N-Formylderivatives => Formate. 10-Formyltetrahydrofolate + H2O <=> Formate + Tetrahydrofolate (R00944, EC 3.5.1.10). Catalysed by formyltetrahydrofolate deformylase: purU (CUU95_03860), purU (CUU95_16150).
meso-Tartaric acid <=> 2-Hydroxy-3-oxosuccinate. meso-Tartaric acid + NAD+ <=> 2-Hydroxy-3-oxosuccinate + NADH + H+ (R02545, EC 1.1.1.93). Catalysed by tartrate dehydrogenase/decarboxylase / D-malate dehydrogenase: CUU95_11815.
(R,R)-Tartaric acid <=> 2-Hydroxy-3-oxosuccinate. (R,R)-Tartaric acid + NAD+ <=> 2-Hydroxy-3-oxosuccinate + NADH + H+ (R06180, EC 1.1.1.93). Catalysed by tartrate dehydrogenase/decarboxylase / D-malate dehydrogenase: CUU95_11815.

Other genes on the map:
CUU95_10300: glyoxylate/hydroxypyruvate reductase

Name of this pathway: Glyoxylate and dicarboxylate metabolism - Vreelandella alkaliphila
KEGG pathway halk00630
Class: Metabolism > Carbohydrate metabolism

Modules complete in this genome:
Glyoxylate cycle (M00012)
Glycine cleavage system (M00621)
